Folate Metabolism in Corynebacterium sphenisci DSM 44792
Subsystem of EMBL GEMs Corynebacterium sphenisci DSM 44792, a genome-scale metabolic model of Corynebacterium sphenisci DSM 44792. It holds 11 reactions and 7 genes.
The model file names no subsystems; reactions are grouped by the subsystem or pathway that their identifiers have in BiGG, VMH, KEGG or MetaCyc, so a group may be only a fragment of its pathway.

1. Folate reductase, EC 1.5.1.3
   NADPH + Folate → 7,8-Dihydrofolate + NADP+  (cytosol)
   Genes: WP_075691341.1

2. Glycolaldehyde dehydrogenase, EC 1.2.1.21
   Glycolaldehyde + H2O + NAD+ → Glycolate + 2 H+ + NADH  (cytosol)

3. 2-amino-4-hydroxy-6-hydroxymethyldihydropteridine diphosphokinase
   ATP + 2 Amino 4 hydroxy 6 hydroxymethyl 7 8 dihydropteridine → AMP + H+ + 2 Amino 4 hydroxy 6 hydroxymethyl 7 8 dihydropteridine diphosphate  (cytosol)
   Genes: WP_075693107.1

4. Dihydropteroate synthase, EC 2.5.1.15
   4-Aminobenzoate + 2 Amino 4 hydroxy 6 hydroxymethyl 7 8 dihydropteridine diphosphate → Dihydropteroate + Diphosphate  (cytosol)
   Genes: WP_075693709.1 or WP_084210487.1

5. Methylenetetrahydrofolate dehydrogenase (NADP), EC 1.5.1.5
   5,10-Methylenetetrahydrofolate + NADP+ ⇌ 5,10-Methenyltetrahydrofolate + NADPH  (cytosol)
   Genes: WP_075691314.1

6. Methenyltetrahydrofolate cyclohydrolase, EC 3.5.4.9
   H2O + 5,10-Methenyltetrahydrofolate ⇌ 10-Formyltetrahydrofolate + H+  (cytosol)
   Genes: WP_075691314.1

7. Formyltetrahydrofolate deformylase, EC 3.5.1.10
   10-Formyltetrahydrofolate + H2O → Formate + H+ + 5,6,7,8-Tetrahydrofolate  (cytosol)
   Genes: WP_075691105.1

8. Methylenetetrahydrofolate dehydrogenase  NAD, EC 1.5.1.15
   5,10-Methylenetetrahydrofolate + NAD+ → 5,10-Methenyltetrahydrofolate + NADH  (cytosol)
   Genes: WP_075691314.1

9. 5,10-methylenetetrahydrofolate reductase (NADH), EC 1.5.1.20
   2 H+ + 5,10-Methylenetetrahydrofolate + NADH → 5-Methyltetrahydrofolate + NAD+  (cytosol)
   Genes: WP_075692235.1

10. 5,10-methylenetetrahydrofolate reductase (NADH), EC 1.5.1.20
   H+ + 5,10-Methylenetetrahydrofolate + NADH → 5-Methyltetrahydrofolate + NAD+  (cytosol)
   Genes: WP_075692235.1

11. 5 10 methylenetetrahydrofolatereductase  NADPH, EC 1.5.1.20
   2 H+ + 5,10-Methylenetetrahydrofolate + NADPH → 5-Methyltetrahydrofolate + NADP+  (cytosol)
   Genes: WP_075692235.1